Cationic antimicrobial peptide (CAMP) resistance - Microbulbifer aggregans
KEGG pathway micc01503
Organism: Microbulbifer aggregans (Prokaryotes > Bacteria > other Gammaproteobacteria > Microbulbifer)
Genes are placed on KEGG's reference pathway by orthology. The organism may not use every step.
Class: Human Diseases > Drug resistance: antimicrobial

Cationic antimicrobial peptides (CAMPs) play an important role in host defense against microbial infection and are key components of the innate immune response. These are found among all classes of life ranging from prokaryotes to humans. In addition to the natural peptides, thousands of synthetic variants have been produced. CAMPs weaken the integrity of the bacterial inner and outer membranes and subsequently kill bacterial cells. On the other hand, bacteria have developed a number of mechanisms against CAMPs. These resistance mechanisms include decreased affinity to CAMPs by substitution of anionic cell surface constituents with cationic molecules; biosynthesis and crosslinking of cell envelope components; external trapping mechanisms that bind or neutralize the CAMPs by direct secretion of proteins, or the release of CAMPs binding molecules from the host cell surface; membrane efflux pumps; and production of peptidases.

## Interactions and regulation (reference wiring, genes placed by orthology)
Key: -> activation, -| inhibition, => induced expression, =| repressed expression, --- binding, -+- dissociation, ..> indirect effect, -/- lost interaction, ... state change.
C18G peptide -> phoQ
phoQ -> phoP
ompR_3 => amiC; mucD_2/hhoB; dsbA; ppiA
mdtA_2 group (mdtA_2, mexA, mdtA_1, acrA, srpA) --- bepE_2 group (bepE_2, acrB, bepE_1, bepG)
the complex of mdtA_2 group + bepE_2 group --- tolC
lpxA -> KDO2-lipid A

## Genes
phoQ (AUP74_03211): Virulence sensor histidine kinase PhoQ [K07637; EC 2.7.13.3]
phoP (AUP74_03212): Transcriptional regulatory protein PhoP [K07660]
ompR_3 (AUP74_03165): Transcriptional regulatory protein OmpR [K07662]
amiC (AUP74_01176): N-acetylmuramoyl-L-alanine amidase AmiC precursor [K01448; EC 3.5.1.28]
mucD_2 (AUP74_03100): putative periplasmic serine endoprotease DegP-like precursor [K04771; EC 3.4.21.107]
hhoB (AUP74_00290): Putative serine protease HhoB precursor [K04771; EC 3.4.21.107]
dsbA (AUP74_00978): Thiol:disulfide interchange protein DsbA precursor [K03673; EC 1.8.4.15]
ppiA (AUP74_03176): Peptidyl-prolyl cis-trans isomerase A precursor [K03767; EC 5.2.1.8]
mdtA_2 (AUP74_01453): Multidrug resistance protein MdtA precursor [K03585]
mexA (AUP74_02513): Multidrug resistance protein MexA precursor [K03585]
mdtA_1 (AUP74_01230): Multidrug resistance protein MdtA precursor [K03585]
acrA (AUP74_02300): Multidrug efflux pump subunit AcrA precursor [K03585]
srpA (AUP74_00612): Solvent efflux pump periplasmic linker SrpA precursor [K03585]
bepE_2 (AUP74_01454): Efflux pump membrane transporter BepE [K18138]
acrB (AUP74_02514): Multidrug efflux pump subunit AcrB [K18138]
bepE_1 (AUP74_01231): Efflux pump membrane transporter BepE [K18138]
bepG (AUP74_02016): Efflux pump membrane transporter BepG [K18138]
tolC (AUP74_00441): Outer membrane protein TolC precursor [K12340]
lpxA (AUP74_03141): Acyl-[acyl-carrier-protein]--UDP-N-acetylglucosamine O-acyltransferase [K00677; EC 2.3.1.129]
